Organism: Furfurilactobacillus rossiae L1, genome GCF_013394005.1 (Bacilli); 10 of 18 orthologous groups of one pathway present.

- GpsA, Glycerol-3-phosphate dehydrogenase (COG0240; EC 1.1.1.94): LROSL1_RS10120 (WP_178914492.1, 338 aa)
- GldA, Glycerol dehydrogenase (COG0371; EC 1.1.1.6): LROSL1_RS03410 (WP_178913768.1, 370 aa)
- PksG, 3-hydroxy-3-methylglutaryl CoA synthase (COG3425; EC 2.3.3.10): LROSL1_RS07410 (WP_178914213.1, 386 aa)
- HMG1, Hydroxymethylglutaryl-CoA reductase (COG1257; EC 1.1.1.34): LROSL1_RS03565 (WP_178913790.1, 426 aa)
- ERG12, Mevalonate kinase (COG1577; EC 2.7.1.36): LROSL1_RS06480 (WP_017261819.1, 359 aa), LROSL1_RS06490 (WP_225440566.1, 312 aa)
- MVD1, Mevalonate pyrophosphate decarboxylase (COG3407; EC 4.1.1.33): LROSL1_RS06485 (WP_178914103.1, 326 aa)
- Idi, Isopentenyldiphosphate isomerase (COG1443; EC 5.3.3.2): LROSL1_RS03320 (WP_178913755.1, 170 aa)
- LldD, Isopentenyl-diphosphate delta-isomerase (COG1304; EC 5.3.3.2): LROSL1_RS06475 (WP_178914102.1, 349 aa), LROSL1_RS11220 (WP_178914616.1, 369 aa)
- IspA, Geranylgeranyl pyrophosphate synthase (COG0142; EC 2.5.1.10): LROSL1_RS04490 (WP_178913865.1, 324 aa), LROSL1_RS05095 (WP_178913939.1, 325 aa), LROSL1_RS05935 (WP_178914026.1, 294 aa)
- IspE, 4-diphosphocytidyl-2-C-methyl-D-erythritol 2-phosphate synthase (COG1947; EC 2.7.1.148): LROSL1_RS03615 (WP_225440571.1, 293 aa)
Not found in this genome: GlpA (COG0578), DAK1 (COG2376), ERG8 (COG3890), Dxr (COG0743), IspD (COG1211), IspF (COG0245), IspG (COG0821), IspH (COG0761)

Pathway or system: Isoprenoid biosynthesis.
